Organism: Companilactobacillus farciminis. Proteins placed by automatic annotation (unreviewed entries).

Sub-pathway: AMP from ADP
Step 1 of 1: adenylate kinase (EC 2.7.4.3). Genes: adk (C5L30_002153, A0A4V3A3E0)
  AMP + ATP = 2 ADP [RHEA:12973]

Sub-pathway: AMP from adenine
Step 1 of 1: adenine phosphoribosyltransferase (EC 2.4.2.7). Genes: apt (C5L30_001499, A0A4R5NCG3)
  AMP + diphosphate = 5-phospho-alpha-D-ribose 1-diphosphate + adenine [RHEA:16609]

Pathway: AMP biosynthesis via salvage pathway (purine metabolism) in Companilactobacillus farciminis.
